Organism: Brevibacillus nitrificans. Proteins placed by automatic annotation (unreviewed entries).

Sub-pathway: 5-phospho-alpha-D-ribose 1-diphosphate from D-ribose 5-phosphate (route I)
Step 1 of 1: ribose-phosphate diphosphokinase (EC 2.7.6.1). Genes: prs (EDM59_12080, A0A3M8DDS9)
  D-ribose 5-phosphate + ATP = 5-phospho-alpha-D-ribose 1-diphosphate + AMP + H(+) [RHEA:15609]

Not placed at a step:
Member: phosphopentomutase (EC 5.4.2.7). Genes: deoB (EDM59_08225, A0A3M8DNL5)
  2-deoxy-alpha-D-ribose 1-phosphate = 2-deoxy-D-ribose 5-phosphate [RHEA:27658]
  alpha-D-ribose 1-phosphate = D-ribose 5-phosphate [RHEA:18793]

Pathway: 5-phospho-alpha-D-ribose 1-diphosphate biosynthesis (metabolic intermediate biosynthesis) in Brevibacillus nitrificans.
